Pathway: Pantothenate and CoA biosynthesis - Clostridium acetobutylicum EA 2018
KEGG pathway cay00770
Organism: Clostridium acetobutylicum EA 2018 (Prokaryotes > Bacteria > Clostridia > Clostridium)
Projected from a reference pathway through KEGG orthologs, so not all of it need apply to this organism.
Class: Metabolism > Metabolism of cofactors and vitamins

[Pantothenate biosynthesis, valine/L-aspartate => pantothenate (module M00119, complete in this genome)]
Step 1: L-Valine <=> 3-Methyl-2-oxobutanoic acid. L-Valine + 2-Oxoglutarate <=> 3-Methyl-2-oxobutanoic acid + L-Glutamate (R01214, EC 2.6.1.42). Catalysed by branched-chain amino acid aminotransferase: ilvE (CEA_G1495), CEA_G2240.
Step 2: 3-Methyl-2-oxobutanoic acid => 2-Dehydropantoate. 5,10-Methylenetetrahydrofolate + 3-Methyl-2-oxobutanoic acid + H2O <=> Tetrahydrofolate + 2-Dehydropantoate (R01226, EC 2.1.2.11). Catalysed by 3-methyl-2-oxobutanoate hydroxymethyltransferase: panB (CEA_G2921).
Step 3: 2-Dehydropantoate <=> (R)-Pantoate. (R)-Pantoate + NADP+ <=> 2-Dehydropantoate + NADPH + H+ (R02472, EC 1.1.1.169). Catalysed by 2-dehydropantoate 2-reductase: CEA_G2944.
Step 4: New starting compound: L-Aspartate => beta-Alanine. L-Aspartate <=> beta-Alanine + CO2 (R00489, EC 4.1.1.11). Catalysed by aspartate 1-decarboxylase: panD (CEA_G2923).
Step 5: (R)-Pantoate + beta-Alanine => Pantothenate. ATP + (R)-Pantoate + beta-Alanine <=> AMP + Diphosphate + Pantothenate (R02473, EC 6.3.2.1). Catalysed by pantoate--beta-alanine ligase: panC (CEA_G2922).

[Coenzyme A biosynthesis, pantothenate => CoA (module M00120, complete in this genome)]
Step 1: Pantothenate => D-4'-Phosphopantothenate. ATP + Pantothenate <=> ADP + D-4'-Phosphopantothenate (R03018, EC 2.7.1.33). Catalysed by type III pantothenate kinase: CEA_G3204.
Step 2: D-4'-Phosphopantothenate => (R)-4'-Phosphopantothenoyl-L-cysteine. CTP + D-4'-Phosphopantothenate + L-Cysteine <=> CMP + Diphosphate + (R)-4'-Phosphopantothenoyl-L-cysteine (R04231, EC 6.3.2.5). Catalysed by phosphopantothenoylcysteine decarboxylase / phosphopantothenate---cysteine ligase: CEA_G1733.
Step 3: (R)-4'-Phosphopantothenoyl-L-cysteine => Pantetheine 4'-phosphate. (R)-4'-Phosphopantothenoyl-L-cysteine <=> Pantetheine 4'-phosphate + CO2 (R03269, EC 4.1.1.36). Catalysed by phosphopantothenoylcysteine decarboxylase / phosphopantothenate---cysteine ligase: CEA_G1733.
Step 4: Pantetheine 4'-phosphate <=> Dephospho-CoA. ATP + Pantetheine 4'-phosphate <=> Diphosphate + Dephospho-CoA (R03035, EC 2.7.7.3). Catalysed by pantetheine-phosphate adenylyltransferase: kdtB (CEA_G1751).
Step 5: Dephospho-CoA => CoA. ATP + Dephospho-CoA <=> ADP + CoA (R00130, EC 2.7.1.24). Catalysed by dephospho-CoA kinase: CEA_G1110.

[Further reactions]
CoA + Apo-[acyl-carrier protein] => Acyl-carrier protein + Adenosine 3',5'-bisphosphate. CoA + Apo-[acyl-carrier protein] <=> Adenosine 3',5'-bisphosphate + Acyl-carrier protein (R01625, EC 2.7.8.7, 2.7.8.-). Catalysed by holo-[acyl-carrier protein] synthase: acpS (CEA_G0500); 4'-phosphopantetheinyl transferase: CEA_G1343, CEA_G2021.
Pyruvate => (S)-2-Acetolactate. (S)-2-Acetolactate + CO2 <=> 2 Pyruvate (R00226, EC 2.2.1.6). Catalysed by acetolactate synthase I/II/III large subunit: ilvB (CEA_G3173), alsS (CEA_G3659); acetolactate synthase I/III small subunit: ilvN (CEA_G3180).
(S)-2-Acetolactate => (R)-2,3-Dihydroxy-3-methylbutanoate. (R)-2,3-Dihydroxy-3-methylbutanoate + NADP+ <=> (S)-2-Acetolactate + NADPH + H+ (R04439, EC 1.1.1.86). Catalysed by ketol-acid reductoisomerase: ilvC (CEA_G0092).
(R)-2,3-Dihydroxy-3-methylbutanoate => 3-Methyl-2-oxobutanoic acid. (R)-2,3-Dihydroxy-3-methylbutanoate <=> 3-Methyl-2-oxobutanoic acid + H2O (R04441, EC 4.2.1.9). Catalysed by dihydroxy-acid dehydratase: ilvD (CEA_G3174), CEA_G3611.
Pantetheine => Pantetheine 4'-phosphate. ATP + Pantetheine <=> ADP + Pantetheine 4'-phosphate (R02971, EC 2.7.1.33). Catalysed by type III pantothenate kinase: CEA_G3204.
N-((R)-Pantothenoyl)-L-cysteine => (R)-4'-Phosphopantothenoyl-L-cysteine. ATP + N-((R)-Pantothenoyl)-L-cysteine <=> ADP + (R)-4'-Phosphopantothenoyl-L-cysteine (R04391, EC 2.7.1.33). Catalysed by type III pantothenate kinase: CEA_G3204.

[Modules complete in this genome]
Valine/isoleucine biosynthesis, pyruvate => valine / 2-oxobutanoate => isoleucine (M00019)
Pantothenate biosynthesis, valine/L-aspartate => pantothenate (M00119)
Coenzyme A biosynthesis, pantothenate => CoA (M00120)
